Fatty acid activation in Sulfurospirillum arcachonense DSM 9755
Subsystem of EMBL GEMs Sulfurospirillum arcachonense DSM 9755, a genome-scale metabolic model of Sulfurospirillum arcachonense DSM 9755. It holds 3 reactions and 2 genes.
The model file names no subsystems; reactions are grouped by the subsystem or pathway that their identifiers have in BiGG, VMH, KEGG or MetaCyc, so a group may be only a fragment of its pathway.

- ATP + CoA + Hexadecanoate (n-C16:0) → AMP + Palmitoyl-CoA (n-C16:0CoA) + Diphosphate in the cytosol. Fatty acid  CoA ligase  hexadecanoate (EC 6.2.1.3), encoded by WP_024954699.1 or WP_024954896.1.
- ATP + CoA + Hexadecenoate (n-C16:1) → AMP + Hexadecenoyl-CoA (n-C16:1CoA) + Diphosphate in the cytosol. Fatty acid  CoA ligase  hexadecenoate, encoded by WP_024954896.1.
- ATP + CoA + Octadecenoate (n-C18:1) → AMP + Octadecenoyl-CoA (n-C18:1CoA) + Diphosphate in the cytosol. Fatty acid  CoA ligase  octadecenoate, encoded by WP_024954896.1.

Genes: WP_024954699.1, WP_024954896.1